Pathway: Nucleocytoplasmic transport - Pyrobaculum islandicum
KEGG pathway pis03013
Organism: Pyrobaculum islandicum (Prokaryotes > Archaea > Thermoproteota > Pyrobaculum)
Derived from the reference map by orthology, which does not show that the pathway is active here.
Only part of this genome's gene assignments is listed here.
Class: Genetic Information Processing > Translation

[Genes]
Pisl_0397: translation elongation factor 1A (EF-1A/EF-Tu) [K03231]
Pisl_1674: 60S ribosomal export protein NMD3 [K07562]
